EMBL GEMs Nitrosomonas communis Nm2: Purine metabolism
Organism: Nitrosomonas communis Nm2
3 reactions and 1 gene.
The model file names no subsystems; reactions are grouped by the subsystem or pathway that their identifiers have in BiGG, VMH, KEGG or MetaCyc, so a group may be only a fragment of its pathway.

- Allantoin [extracellular space] + H+ [extracellular space] ⇌ Allantoin [cytosol] + H+ [cytosol]. Allantoin transport in via proton symport, no gene assigned.
- ATP + Deoxyadenosine → ADP + DAMP + H+ in the cytosol. Deoxyadenosine kinase (EC 2.7.1.76), no gene assigned.
- ATP + Deoxyguanosine → ADP + DGMP + H+ in the cytosol. Deoxyguanosine kinase (EC 2.7.1.113, 2.7.1.145, 2.7.1.74), encoded by WP_046849914.1.